Fatty acid beta-oxidation in Thermoflavifilum aggregans

Class: Lipid metabolism. Proteins placed by automatic annotation (unreviewed entries).

Member: 3-hydroxyacyl-CoA dehydrogenase (EC 1.1.1.35). Genes: BXY57_0646 (A0A2M9CT49)
  a (3S)-3-hydroxyacyl-CoA + NAD(+) = a 3-oxoacyl-CoA + NADH + H(+) [RHEA:22432]
